Organism: Saccharothrix ecbatanensis. Proteins placed by automatic annotation (unreviewed entries).

Sub-pathway: glycine from L-threonine
Step 1 of 2: L-threonine 3-dehydrogenase (EC 1.1.1.103). Genes: tdh (F4560_006517, A0A7W9HQU4)
  L-threonine + NAD(+) = (2S)-2-amino-3-oxobutanoate + NADH + H(+) [RHEA:13161]
Step 2 of 2: glycine C-acetyltransferase (EC 2.3.1.29). Genes: kbl (F4560_006518, A0A7W9HR36)
  glycine + acetyl-CoA = (2S)-2-amino-3-oxobutanoate + CoA [RHEA:20736]

Pathway: L-threonine degradation via oxydo-reductase pathway (amino-acid degradation) in Saccharothrix ecbatanensis.
